# Cationic antimicrobial peptide (CAMP) resistance - Marinobacter similis
KEGG pathway msx01503
Organism: Marinobacter similis (Prokaryotes > Bacteria > other Gammaproteobacteria > Marinobacter)
Derived from the reference map by orthology, which does not show that the pathway is active here.
Class: Human Diseases > Drug resistance: antimicrobial

Interactions and regulation (reference wiring, genes placed by orthology)
* Key: -> activation, -| inhibition, => induced expression, =| repressed expression, --- binding, -+- dissociation, ..> indirect effect, -/- lost interaction, ... state change.
* C18G peptide -> AU14_18315 [phoQ]/AU14_14250 [phoQ]
* AU14_15020 [acrA]/AU14_08565 [acrA]/AU14_17345 [acrA] --- AU14_15025 [acrB]
* AU14_16800 [lpxA] -> KDO2-lipid A

Genes
* AU14_18315: PhoQ [K07637; EC 2.7.13.3]
* AU14_14250: histidine kinase [K07637; EC 2.7.13.3]
* AU14_18990: N-acetylmuramoyl-L-alanine amidase [K01448; EC 3.5.1.28]
* AU14_08250: thiol:disulfide interchange protein [K03673; EC 1.8.4.15]
* AU14_02805: peptidyl-prolyl cis-trans isomerase [K03767; EC 5.2.1.8]
* AU14_15020: RND transporter [K03585]
* AU14_08565: RND transporter [K03585]
* AU14_17345: secretion protein [K03585]
* AU14_15025: multidrug transporter [K18138]
* AU14_16800: UDP-N-acetylglucosamine acyltransferase [K00677; EC 2.3.1.129]
